One subsystem of 755172.32 (emmamglass/ProbioticsAndWomensHealth), a genome-scale metabolic model of Aedoeadaptatus coxii: 17 reactions and 20 genes.
The model file names no subsystems; reactions are grouped by the subsystem or pathway that their identifiers have in BiGG, VMH, KEGG or MetaCyc, so a group may be only a fragment of its pathway.
Identifiers like piv:NCTC13079_00608 are KEGG genes, often of other species, which seem to stand in for this genome's matching genes.

1. Aspartate Kinase, EC 2.7.2.4
   L-Aspartate + ATP <=> 4-Phospho-L-aspartate + ADP  (cytosol)
   Genes: piv:NCTC13079_00608

2. Aspartate-Semialdehyde Dehydrogenase, EC 1.2.1.11
   NADPH + H+ + 4-Phospho-L-aspartate <=> L-Aspartate4-semialdehyde + NADP + Phosphate  (cytosol)
   Genes: piv:NCTC13079_00088 or kci:CKCE_0405

3. Homoserine Dehydrogenase, EC 1.1.1.3
   NAD + L-Homoserine <=> NADH + H+ + L-Aspartate4-semialdehyde  (cytosol)
   Genes: piv:NCTC13079_00089 or anx:ACH33_04245

4. Homoserine Dehydrogenase, EC 1.1.1.3
   NADP + L-Homoserine <=> NADPH + H+ + L-Aspartate4-semialdehyde  (cytosol)
   Genes: piv:NCTC13079_00089 or anx:ACH33_04245

5. ATP:L-homoserine O-phosphotransferase, EC 2.7.1.39
   L-Homoserine + ATP => O-Phospho-L-homoserine + ADP + H+  (cytosol)
   Genes: piv:NCTC13079_00564

6. O-Phospho-L-homoserine phospho-lyase (adding water), EC 4.2.3.1, 4.2.99.2
   H2O + O-Phospho-L-homoserine => L-Threonine + Phosphate  (cytosol)
   Genes: piv:NCTC13079_00563

7. Threonine Aldolase, EC 4.1.2.5
   L-Threonine <=> Glycine + Acetaldehyde  (cytosol)
   Genes: piv:NCTC13079_01471

8. 5,10-Methylenetetrahydrofolate:glycine hydroxymethyltransferase, EC 2.1.2.1
   L-Serine + Tetrahydrofolate <=> H2O + Glycine + 5-10-Methylenetetrahydrofolate  (cytosol)
   Genes: piv:NCTC13079_00711

9. Rxn0-5234.M.Chlamyexp.L-Allo-Threonine, EC 4.1.2.48, 4.1.2.49, 4.1.2.5
   L-Allothreonine <=> Glycine + Acetaldehyde  (cytosol)
   Genes: piv:NCTC13079_01471

10. D-Glycerate Dehydrogenase, EC 1.1.1.26, 1.1.1.29, 1.1.1.81
   Glycerate + NAD <=> Hydroxypyruvate + NADH + H+  (cytosol)
   Genes: piv:NCTC13079_00778 or piv:NCTC13079_00078

11. R09800, EC 3.5.4.44
   Ectoine + H2O <=> (2S)-2-acetamido-4-aminobutanoate  (cytosol)
   Genes: vim:GWK91_12205

12. N2-acetyl-L-2,4-diaminobutanoate amidohydrolase, EC 3.5.1.-, 3.5.1.125
   H2O + (2S)-2-acetamido-4-aminobutanoate <=> L-2,4-Diaminobutyrate + Acetate  (cytosol)
   Genes: daa:AKL17_0185

13. L-O-Phosphoserine phosphohydrolase, EC 3.1.3.3
   phosphoserine + H2O => Phosphate + L-Serine  (cytosol)
   Genes: ave:Arcve_1074 or bsr:I33_1482

14. L-Serine Ammonia-Lyase, EC 4.2.1.13, 4.3.1.17, 4.3.1.19
   L-Serine => NH3 + Pyruvate  (cytosol)
   Genes: piv:NCTC13079_01463 or piv:NCTC13079_01464

15. Creatine amidinohydrolase, EC 3.5.3.3
   Creatine + H2O => Urea + Sarcosine  (cytosol)
   Genes: cfn:CFAL_02435

16. Phosphoglycerate Dehydrogenase, EC 1.1.1.95
   NAD + 3-Phosphoglycerate <=> 3-Phosphonooxypyruvate + NADH + H+  (cytosol)
   Genes: piv:NCTC13079_00269

17. 3Php Transaminase, EC 2.6.1.52
   2-Oxoglutarate + phosphoserine <=> L-Glutamate + 3-Phosphonooxypyruvate  (cytosol)
   Genes: ped:ING2D1G_0181

Subsystem: Glycine, serine and threonine metabolism